CDP-diacylglycerol biosynthesis in Azomonas agilis

Class: Phospholipid metabolism. Proteins placed by automatic annotation (unreviewed entries).

Sub-pathway: CDP-diacylglycerol from sn-glycerol 3-phosphate
Step 3 of 3: phosphatidate cytidylyltransferase (EC 2.7.7.41). Genes: LX59_02048 (A0A562I169)
  a 1,2-diacyl-sn-glycero-3-phosphate + CTP + H(+) = a CDP-1,2-diacyl-sn-glycerol + diphosphate [RHEA:16229]
